# Vancomycin resistance - Baekduia alba
KEGG pathway bala01502
Organism: Baekduia alba (Prokaryotes > Bacteria > Actinomycetota > Baekduia)
Genes are placed on KEGG's reference pathway by orthology. The organism may not use every step.
Class: Human Diseases > Drug resistance: antimicrobial

Interactions and regulation (reference wiring, genes placed by orthology):
* Vancomycin is linked to cusS (relation type not given).
* cusS activates tcrA by phosphorylation.
* tcrA induces expression of DSM104299_02091 [vanY].

Genes:
* cusS (DSM104299_02089): Sensor histidine kinase CusS [K18351; EC 2.7.13.3]
* tcrA (DSM104299_02090): Transcriptional regulatory protein TcrA [K18352]
* ddl (DSM104299_00018): D-alanine--D-alanine ligase [K01921; EC 6.3.2.4]
* ddlB (DSM104299_05853): D-alanine--D-alanine ligase B [K01921; EC 6.3.2.4]
* alr (DSM104299_04319): Alanine racemase [K01775; EC 5.1.1.1]
* murF (DSM104299_02360): UDP-N-acetylmuramoyl-tripeptide--D-alanyl-D-alanine ligase [K01929; EC 6.3.2.10]
* mraY (DSM104299_02361): Phospho-N-acetylmuramoyl-pentapeptide-transferase [K01000; EC 2.7.8.13]
* murG (DSM104299_02365): UDP-N-acetylglucosamine--N-acetylmuramyl-(pentapeptide) pyrophosphoryl-undecaprenol N-acetylglucosamine transferase [K02563; EC 2.4.1.227]
* DSM104299_02091: tail length tape measure protein [K07260; EC 3.4.17.14]
